DNA replication in Cognatishimia activa

Class: Genetic information processing. Proteins placed by automatic annotation (unreviewed entries).

Member: ribonucleoside-diphosphate reductase (EC 1.17.4.1). Genes: nrdF2 (TA5114_01750, A0A0P1IQT5), nrdE2 (TA5114_01751, A0A0P1IVD8)
  a 2'-deoxyribonucleoside 5'-diphosphate + [thioredoxin]-disulfide + H2O = a ribonucleoside 5'-diphosphate + [thioredoxin]-dithiol [RHEA:23252]
